Organism: Vreelandella andesensis. Proteins placed by automatic annotation (unreviewed entries).

Sub-pathway: sulfite from sulfate
Step 1 of 3: sulfate adenylyltransferase (EC 2.7.7.4). Genes: cysN (ELY33_17310, A0A3S0VXV5), cysD (ELY33_17305, A0A3S0YBB4), cysD (ELY33_14800, A0A3S0YRQ2)
  sulfate + ATP + H(+) = adenosine 5'-phosphosulfate + diphosphate [RHEA:18133]
Step 1 of 3: sulfate adenylyltransferase (EC 2.7.7.4); adenylyl-sulfate kinase (EC 2.7.1.25). Genes: cysN (ELY33_14805, A0A433KGR3)
  sulfate + ATP + H(+) = adenosine 5'-phosphosulfate + diphosphate [RHEA:18133]
  adenosine 5'-phosphosulfate + ATP = 3'-phosphoadenylyl sulfate + ADP + H(+) [RHEA:24152]

Pathway: hydrogen sulfide biosynthesis (sulfur metabolism) in Vreelandella andesensis.
